Organism: Panicum hallii
Source: MapMan bin assignment (PLAZA 5.0)

Small (7):
Pahal.1G015700, Pahal.1G168100, Pahal.1G383100, Pahal.1G462600, Pahal.3G074300, Pahal.3G220400, Pahal.4G268200

Protein (12):
Pahal.1G347300, Pahal.2G104500, Pahal.2G474300, Pahal.2G474600, Pahal.3G030400, Pahal.3G449800, Pahal.4G357000, Pahal.5G006800, Pahal.7G262500, Pahal.8G037500, Pahal.9G459800, Pahal.9G526800

RopGEF guanine nucleotide exchange factor activities (14):
Pahal.1G110900, Pahal.1G362100, Pahal.2G022000, Pahal.2G352800, Pahal.2G373300, Pahal.3G183400, Pahal.3G255900, Pahal.5G090000, Pahal.5G151200, Pahal.5G209600, Pahal.7G250600, Pahal.9G142100, Pahal.9G394300, Pahal.9G480500

Guanine nucleotide dissociation inhibitor (5):
Pahal.3G391700, Pahal.1G373800, Pahal.3G150400, Pahal.3G391600, Pahal.4G237300

Effector activities (21):
Pahal.1G045900, Pahal.1G440000, Pahal.2G433300, Pahal.3G101000, Pahal.3G215200, Pahal.3G351600, Pahal.3G477000, Pahal.4G041800, Pahal.4G162200, Pahal.5G043100, Pahal.5G101900, Pahal.5G148600, Pahal.5G153200, Pahal.6G056700, Pahal.7G300000, Pahal.8G157400, Pahal.9G012000, Pahal.9G168800, Pahal.9G421000, Pahal.9G519300, Pahal.9G591800

Interactive protein kinase (1):
Pahal.1G006800

Interactive protein kinase (5):
Pahal.4G032000, Pahal.4G053600, Pahal.6G092400, Pahal.7G319900, Pahal.8G246500

MapMan bin: Multi-process regulation > Rop-GTPase regulatory system
Identifier: 27.4
Parent bin: Multi-process regulation
Child terms with annotated genes: Multi-process regulation > Rop-GTPase regulatory system > small GTPase (ROP) (7); Multi-process regulation > Rop-GTPase regulatory system > ROP-activating protein (RopGAP) (12); Multi-process regulation > Rop-GTPase regulatory system > RopGEF guanine nucleotide exchange factor activities (14); Multi-process regulation > Rop-GTPase regulatory system > guanine nucleotide dissociation inhibitor (RopGDI) (5); Multi-process regulation > Rop-GTPase regulatory system > ROP GTPase effector activities (21); Multi-process regulation > Rop-GTPase regulatory system > GTPase interactive protein kinase (NCRK) (1); Multi-process regulation > Rop-GTPase regulatory system > GTPase interactive protein kinase (RBK/RRK) (5)
